L-leucine biosynthesis in Xylaria multiplex

Class: Amino-acid biosynthesis. Proteins placed by automatic annotation (unreviewed entries).

Sub-pathway: L-leucine from 3-methyl-2-oxobutanoate
Step 2 of 4: 3-isopropylmalate dehydratase (EC 4.2.1.33). Genes: GQX73_g65 (A0A7C8MTU0)
  (2R,3S)-3-isopropylmalate = (2S)-2-isopropylmalate [RHEA:32287]
Step 3 of 4: 3-isopropylmalate dehydrogenase (EC 1.1.1.85). Genes: GQX73_g3293 (A0A7C8N0Q2)
  (2R,3S)-3-isopropylmalate + NAD(+) = 4-methyl-2-oxopentanoate + CO2 + NADH [RHEA:32271]
